FMN biosynthesis in Liquorilactobacillus mali KCTC 3596 = DSM 20444

Class: Cofactor biosynthesis. Proteins placed by automatic annotation (unreviewed entries).

Sub-pathway: FMN from riboflavin (ATP route)
Step 1 of 1: riboflavin kinase (EC 2.7.1.26); FAD synthase (EC 2.7.7.2). Genes: FD00_GL001812 (A0A0R2EEE0)
  riboflavin + ATP = FMN + ADP + H(+) [RHEA:14357]
  FMN + ATP + H(+) = FAD + diphosphate [RHEA:17237]
